Aminobenzoate degradation - Thiorhodovibrio winogradskyi
KEGG pathway twg00627
Organism: Thiorhodovibrio winogradskyi (Prokaryotes > Bacteria > other Gammaproteobacteria > Thiorhodovibrio)
Projected from a reference pathway through KEGG orthologs, so not all of it need apply to this organism.
Class: Metabolism > Xenobiotics biodegradation and metabolism

Reactions
Benzoyl phosphate => Benzoate. Benzoyl phosphate + H2O <=> Benzoate + Orthophosphate (R01421, EC 3.6.1.7). Catalysed by acylphosphatase: acyP (Thiowin_02246).
Phenol => 4-Hydroxybenzoate. 4-Hydroxybenzoate <=> Phenol + CO2 (R01238, EC 4.1.1.61). Catalysed by flavin prenyltransferase: Thiowin_00781.
